Glycine biosynthesis in Treponema maltophilum ATCC 51939

Class: Amino-acid biosynthesis. Proteins placed by automatic annotation (unreviewed entries).

Sub-pathway: glycine from L-serine
Step 1 of 1: glycine hydroxymethyltransferase (EC 2.1.2.1). Genes: glyA (HMPREF9194_00567, S3JWC0)
  (6R)-5,10-methylene-5,6,7,8-tetrahydrofolate + glycine + H2O = (6S)-5,6,7,8-tetrahydrofolate + L-serine [RHEA:15481]
